Ligases: forming carbon-oxygen bonds (EC 6.1) in the metabolic network bigg_iPC815 of Yersinia pestis

- Seryl-tRNA synthetase (selenocystein) (SERTRS2): ATP + L-serine + TRNA(SeCys) => diphosphate + AMP + Ser-tRNA(Sec) polyanion [cytoplasm]. Genes: YPO1379. EC 6.1.1.11
- Glutaminyl-tRNA synthetase (GLNTRS): ATP + L-glutamine + a tRNAGln => diphosphate + AMP + L-Glutaminyl-tRNA(Gln) [cytoplasm]. Genes: YPO2630. EC 6.1.1.18
- Glutamyl-tRNA synthetase (GLUTRS): ATP + L-glutamate + a tRNAglu => diphosphate + AMP + L-Glutamyl-tRNA(Glu) [cytoplasm]. Genes: YPO2984. EC 6.1.1.17
- Glycyl-tRNA synthetase (GLYTRS): ATP + glycine + a tRNAGly => diphosphate + AMP + Glycyl-tRNA(Gly) [cytoplasm]. Genes: YPO4072 and YPO4071. EC 6.1.1.14
- Histidyl-tRNA synthetase (HISTRS): L-histidine + ATP + a tRNAHis => diphosphate + AMP + L-Histidyl-tRNA(His) [cytoplasm]. Genes: YPO2878. EC 6.1.1.21
- Isoleucyl-tRNA synthetase (ILETRS): L-isoleucine + ATP + a tRNAIle => diphosphate + AMP + L-Isoleucyl-tRNA(Ile) [cytoplasm]. Genes: YPO0475. EC 6.1.1.5
- Leucyl-tRNA synthetase (LEUTRS): L-leucine + ATP + a tRNALeu => diphosphate + AMP + L-Leucyl-tRNA(Leu) [cytoplasm]. Genes: YPO2610. EC 6.1.1.4
- Lysyl-tRNA synthetase (LYSTRS): L-lysine + ATP + a tRNALys => diphosphate + AMP + L-Lysine-tRNA (Lys) [cytoplasm]. Genes: YPO0888. EC 6.1.1.6
- Methionyl-tRNA synthetase (METTRS): ATP + L-methionine + elongator tRNAMet => diphosphate + AMP + L-Methionyl-tRNA (Met) [cytoplasm]. Genes: YPO1522. EC 6.1.1.10
- Phenylalanyl-tRNA synthetase (PHETRS): ATP + L-phenylalanine + a tRNAPhe => diphosphate + AMP + L-Phenylalanyl-tRNA(Phe) [cytoplasm]. Genes: YPO2429 and YPO2428. EC 6.1.1.20
- Prolyl-tRNA synthetase (PROTRS): L-proline + ATP + a tRNAPro => diphosphate + AMP + L-Prolyl-tRNA(Pro) [cytoplasm]. Genes: YPO1068. EC 6.1.1.15
- Seryl-tRNA synthetase (SERTRS): ATP + L-serine + a tRNAser => L-seryl-tRNA(Ser) + diphosphate + AMP [cytoplasm]. Genes: YPO1379. EC 6.1.1.11
- Threonyl-tRNA synthetase (THRTRS): ATP + L-threonine + a tRNAThr => diphosphate + AMP + L-Threonyl-tRNA(Thr) [cytoplasm]. Genes: YPO2433. EC 6.1.1.3
- Tryptophanyl-tRNA synthetase (TRPTRS): L-tryptophan + ATP + a tRNATrp => diphosphate + AMP + L-Tryptophanyl-tRNA(Trp) [cytoplasm]. Genes: YPO0157. EC 6.1.1.2
- Tyrosyl-tRNA synthetase (TYRTRS): ATP + L-tyrosine + a tRNATyr => diphosphate + AMP + L-Tyrosyl-tRNA(Tyr) [cytoplasm]. Genes: YPO2369. EC 6.1.1.1
- Valyl-tRNA synthetase (VALTRS): L-valine + ATP + a tRNAVal => diphosphate + AMP + L-Valyl-tRNA(Val) [cytoplasm]. Genes: YPO3443. EC 6.1.1.9
- Alanyl-tRNA synthetase (ALATRS): L-alanine + ATP + a tRNAAla => diphosphate + AMP + L-Alanyl-tRNA(Ala) [cytoplasm]. Genes: YPO3305. EC 6.1.1.7
- Arginyl-tRNA synthetase (ARGTRS): ATP + L-arginine + a tRNAArg => diphosphate + AMP + L-Arginyl-tRNA(Arg) [cytoplasm]. Genes: YPO2046. EC 6.1.1.19
- Asparaginyl-tRNA synthetase (ASNTRS): L-asparagine + ATP + tRNAAsn => diphosphate + AMP + L-Asparaginyl-tRNA(Asn) [cytoplasm]. Genes: YPO1412. EC 6.1.1.22
- Aspartyl-tRNA synthetase (ASPTRS): L-aspartate + ATP + tRNAasp => diphosphate + AMP + L-Aspartyl-tRNA(Asp) [cytoplasm]. Genes: YPO2053. EC 6.1.1.12
- Cysteinyl-tRNA synthetase (CYSTRS): ATP + a tRNACys + L-cysteine => diphosphate + AMP + L-Cysteinyl-tRNA(Cys) [cytoplasm]. Genes: YPO3073. EC 6.1.1.16
